Organism: Citrus sinensis

Inferred computationally, by protein orthology, from the curated rice pathway; names of forms and residue numbers follow that pathway's proteins.

Steps, following the curated links (steps without a link are placed after those that make their inputs):

Step 1: Expression of Hd1 under short day photoperiod
Outputs: Homologues of Hd1
Compartment: nucleoplasm
Where:
  Homologues of Hd1 = any of orange1.1g017166m, orange1.1g017738m, orange1.1g017819m, orange1.1g019028m
Followed by: step 2

Step 2: Expression of Ghd8 under short day photoperiod
Outputs: Homologues of Ghd8
Compartment: nucleoplasm
Activators (+): Homologues of Hd1
Where:
  Homologues of Ghd8 = any of orange1.1g030812m, orange1.1g030647m, orange1.1g030714m, orange1.1g030670m, orange1.1g033282m, orange1.1g030547m, orange1.1g033283m, orange1.1g030627m

Step 3: Expression of Hd3a under short day photoperiod
Outputs: orange1.1g030371m
Compartment: nucleoplasm
Activators (+): Hd1:HAL3
Inhibitors (-): Homologues of Hd1 | Ehd1:RR1 heterodimer
Where:
  Hd1:HAL3 = complex of Homologues of HAL3, Homologues of Hd1
  Homologues of HAL3 = any of orange1.1g029085m, orange1.1g028199m, orange1.1g028187m
  Ehd1:RR1 heterodimer = complex of Homologues of Phosphorylated Ehd1 at Asp-63, Ghost homologue of Phosphorylated RR1 at Asp-63
  Homologues of Phosphorylated Ehd1 at Asp-63 = any of phospho-orange1.1g029986m, phospho-orange1.1g007601m, phospho-orange1.1g006759m, phospho-orange1.1g006661m, phospho-orange1.1g044790m, phospho-orange1.1g006044m, phospho-orange1.1g006775m, phospho-orange1.1g005938m, phospho-orange1.1g006649m, phospho-orange1.1g006006m, phospho-orange1.1g006774m, phospho-orange1.1g027234m, phospho-orange1.1g038156m
  phospho-orange1.1g029986m: with phosphorylated residue
  phospho-orange1.1g007601m: with phosphorylated residue
  phospho-orange1.1g006759m: with phosphorylated residue
  phospho-orange1.1g006661m: with phosphorylated residue
  phospho-orange1.1g044790m: with phosphorylated residue
  phospho-orange1.1g006044m: with phosphorylated residue
  phospho-orange1.1g006775m: with phosphorylated residue
  phospho-orange1.1g005938m: with phosphorylated residue
  phospho-orange1.1g006649m: with phosphorylated residue
  phospho-orange1.1g006006m: with phosphorylated residue
  phospho-orange1.1g006774m: with phosphorylated residue
  phospho-orange1.1g027234m: with phosphorylated residue
  phospho-orange1.1g038156m: with phosphorylated residue

Step 4: Expression of MADS51 under short day photoperiod
Outputs: Homologues of MADS51
Compartment: nucleoplasm
Where:
  Homologues of MADS51 = any of orange1.1g038783m, orange1.1g037016m, orange1.1g035470m, orange1.1g040972m, orange1.1g042438m, orange1.1g033826m

Step 5: Expression of Ehd1 under short day photoperiod
Outputs: Homologues of Ehd1
Compartment: nucleoplasm
Activators (+): Homologues of Ghd8 | Homologues of MADS51 | Homologues of Ehd3 | Homologues of Ehd2
Where:
  Homologues of Ehd1 = any of orange1.1g029986m, orange1.1g007601m, orange1.1g006759m, orange1.1g006661m, orange1.1g044790m, orange1.1g006044m, orange1.1g006775m, orange1.1g005938m, orange1.1g006649m, orange1.1g006006m, orange1.1g006774m, orange1.1g027234m, orange1.1g038156m
  Homologues of Ehd3 = any of orange1.1g009258m, orange1.1g009254m, orange1.1g008421m
  Homologues of Ehd2 = any of orange1.1g020075m, orange1.1g026210m, orange1.1g026267m

Step 6: Phosphorylation of Ehd1
Inputs: Homologues of Ehd1 + ATP
Outputs: Homologues of Phosphorylated Ehd1 at Asp-63 + ADP
Compartment: nucleoplasm

Step 7: Homodimerization of phosphorylated Ehd1
Inputs: 2 Homologues of Phosphorylated Ehd1 at Asp-63
Outputs: Ehd1 homodimer
Compartment: nucleoplasm
Where:
  Ehd1 homodimer = complex of 2 Homologues of Phosphorylated Ehd1 at Asp-63

Step 8: Expression of RFT1 under short day photoperiod
Outputs: orange1.1g030371m
Compartment: nucleoplasm
Activators (+): Ehd1 homodimer

Step 9: Expression of MADS50 (ABA-independent)
Outputs: Homologues of MADS50
Compartment: nucleoplasm
Where:
  Homologues of MADS50 = any of orange1.1g028923m, orange1.1g028363m, orange1.1g027684m, orange1.1g033166m, orange1.1g030981m, orange1.1g027667m, orange1.1g027691m, orange1.1g028858m, orange1.1g030748m, orange1.1g027658m, orange1.1g034249m, orange1.1g028911m, orange1.1g031002m, orange1.1g028889m, orange1.1g031392m, orange1.1g028864m, orange1.1g028641m, orange1.1g031012m, orange1.1g027656m

Participating genes (60): orange1.1g005938m, orange1.1g006006m, orange1.1g006044m, orange1.1g006649m, orange1.1g006661m, orange1.1g006759m, orange1.1g006774m, orange1.1g006775m, orange1.1g007601m, orange1.1g008421m, orange1.1g009254m, orange1.1g009258m, orange1.1g017166m, orange1.1g017738m, orange1.1g017819m, orange1.1g019028m, orange1.1g020075m, orange1.1g026210m, orange1.1g026267m, orange1.1g027234m, orange1.1g027656m, orange1.1g027658m, orange1.1g027667m, orange1.1g027684m, orange1.1g027691m, orange1.1g028187m, orange1.1g028199m, orange1.1g028363m, orange1.1g028641m, orange1.1g028858m, orange1.1g028864m, orange1.1g028889m, orange1.1g028911m, orange1.1g028923m, orange1.1g029085m, orange1.1g029986m, orange1.1g030371m, orange1.1g030547m, orange1.1g030627m, orange1.1g030647m, orange1.1g030670m, orange1.1g030714m, orange1.1g030748m, orange1.1g030812m, orange1.1g030981m, orange1.1g031002m, orange1.1g031012m, orange1.1g031392m, orange1.1g033166m, orange1.1g033282m, orange1.1g033283m, orange1.1g033826m, orange1.1g034249m, orange1.1g035470m, orange1.1g037016m, orange1.1g038156m, orange1.1g038783m, orange1.1g040972m, orange1.1g042438m, orange1.1g044790m

Pathway: Short day regulated expression of florigens
Plant Reactome R-CSI-8934108; GO: inflorescence development (GO:0010229)

Part of: Inflorescence development